A KEGG organism pathway
Organism: Candidatus Nanohalovita haloferacivicina (Prokaryotes > Archaea > Nanohalarchaeota > Nanohalovita)
The steps and any description are KEGG's general ones. This genome's genes are matched to them by orthology.
Only part of this genome's gene assignments is listed here.

Genes
  dnaK (HBNXNv_0041): molecular chaperone DnaK [K04043]
  rnj (HBNXNv_0374): ribonuclease J [K12574; EC 3.1.-.-]

Name of this pathway: RNA degradation - Candidatus Nanohalovita haloferacivicina
KEGG pathway nhf03018
Class: Genetic Information Processing > Folding, sorting and degradation
